One subsystem of EMBL GEMs Actinopolymorpha singaporensis DSM 22024, a genome-scale metabolic model of Actinopolymorpha singaporensis DSM 22024: 7 reactions and 3 genes.
The model file names no subsystems; reactions are grouped by the subsystem or pathway that their identifiers have in BiGG, VMH, KEGG or MetaCyc, so a group may be only a fragment of its pathway.

reaction | equation | compartment | EC | gene rule | PMID
VanillinNAD oxidoreductase | H2O + NAD+ + Vanillin → 2 H+ + NADH + Vanillate | cytosol | 1.2.1.67 | WP_092649973.1 | -
Vanillateoxygen oxidoreductase  demethylating | H+ + NADH + O2 + Vanillate → Formaldehyde + H2O + NAD+ + 3,4-Dihydroxybenzoate | cytosol | 1.14.13.82 | - | -
Protocatechuate 3 4 dioxygenase | O2 + 3,4-Dihydroxybenzoate → 2 H+ + Cis,cis-Butadiene-1,2,4-tricarboxylate | cytosol | 1.13.11.3 | - | -
MUCCY kt | H+ + Cis,cis-Butadiene-1,2,4-tricarboxylate → 4-Carboxymuconolactone | cytosol | 5.5.1.2 | - | -
4CMLCL kt | H+ + 4-Carboxymuconolactone → CO2 + 5-Oxo-4,5-dihydrofuran-2-acetate | cytosol | 4.1.1.44 | WP_092652948.1 | -
3-oxoadipate enol-lactone hydrolase | H2O + 5-Oxo-4,5-dihydrofuran-2-acetate → H+ + 3-Oxoadipate | cytosol | 3.1.1.24 | WP_092654283.1 | -
3-oxoadipate CoA-transferase | Succinyl-CoA + 3-Oxoadipate → 3-Oxoadipyl-CoA + Succinate | cytosol | 2.8.3.6 | - | -

Genes: WP_092652948.1, WP_092654283.1, WP_092649973.1

Subsystem: Aromatic Compounds Degradation, B Ketoadipate pathway